Organism: Cryobacterium cryoconiti. Proteins placed by automatic annotation (unreviewed entries).

Sub-pathway: L-leucine from 3-methyl-2-oxobutanoate
Step 1 of 4: 2-isopropylmalate synthase (EC 2.3.3.13). Genes: leuA (E3T49_02520, A0A4Y8JX54)
  3-methyl-2-oxobutanoate + acetyl-CoA + H2O = (2S)-2-isopropylmalate + CoA + H(+) [RHEA:21524]
Step 2 of 4: 3-isopropylmalate dehydratase (EC 4.2.1.33). Genes: leuC (E3T49_08635, A0A4Y8JV12), leuD (E3T49_08630, A0A4Y8JZ05)
  (2R,3S)-3-isopropylmalate = (2S)-2-isopropylmalate [RHEA:32287]
Step 3 of 4: 3-isopropylmalate dehydrogenase (EC 1.1.1.85). Genes: leuB (E3T49_10810, A0A4Y8JTX0)
  (2R,3S)-3-isopropylmalate + NAD(+) = 4-methyl-2-oxopentanoate + CO2 + NADH [RHEA:32271]
Step 4 of 4: branched-chain-amino-acid transaminase (EC 2.6.1.42). Genes: E3T49_10805 (A0A4Y8JSK2)
  L-valine + 2-oxoglutarate = 3-methyl-2-oxobutanoate + L-glutamate [RHEA:24813]
  L-isoleucine + 2-oxoglutarate = (S)-3-methyl-2-oxopentanoate + L-glutamate [RHEA:24801]
  L-leucine + 2-oxoglutarate = 4-methyl-2-oxopentanoate + L-glutamate [RHEA:18321]

Pathway: L-leucine biosynthesis (amino-acid biosynthesis) in Cryobacterium cryoconiti.
